Pathway: Starch and sucrose metabolism - Petrotoga mobilis
KEGG pathway pmo00500
Organism: Petrotoga mobilis (Prokaryotes > Bacteria > Thermotogota > Petrotoga)
The steps and any description are KEGG's general ones. This genome's genes are matched to them by orthology.
Class: Metabolism > Carbohydrate metabolism

Glycogen biosynthesis, glucose-1P => glycogen/starch (module M00854, complete in this genome):
(1) D-Glucose 1-phosphate => UDP-glucose. Reaction R00289. No gene is listed for this step.
(2) UDP-glucose => Amylose. Reaction R00292. No gene is listed for this step.
(3) From the substrate of step 1: D-Glucose 1-phosphate => ADP-glucose. ATP + D-Glucose 1-phosphate <=> Diphosphate + ADP-glucose (R00948, EC 2.7.7.27). Catalysed by glucose-1-phosphate adenylyltransferase: Pmob_0908, Pmob_0909.
(4) ADP-glucose => Amylose. ADP-glucose + Amylose <=> ADP + Amylose (R02421, EC 2.4.1.21). Catalysed by starch synthase: Pmob_1105.
(5) Amylose <=> Starch (R02110, EC 2.4.1.18). Catalysed by 1,4-alpha-glucan branching enzyme: Pmob_1316; 1,4-alpha-glucan branching enzyme: Pmob_0588.

Glycogen degradation, glycogen => glucose-6P (module M00855, partly present):
(1) Starch => D-Glucose 1-phosphate. Starch + Orthophosphate <=> Amylose + D-Glucose 1-phosphate (R02111, EC 2.4.1.1). Catalysed by glycogen phosphorylase: Pmob_1871; pullulanase: Pmob_0061.
(2) D-Glucose 1-phosphate <=> D-Glucose 6-phosphate (R08639, EC 5.4.2.2). Catalysed by phosphoglucomutase: Pmob_1761, Pmob_1857.

Further reactions:
* Starch => Maltodextrin. Starch + n H2O <=> (n+1) Maltodextrin (R11261, EC 3.2.1.68). Catalysed by isoamylase: Pmob_1750.
* D-Glucose => D-Glucose 6-phosphate. ATP + D-Glucose <=> ADP + D-Glucose 6-phosphate (R00299, EC 2.7.1.2). Catalysed by glucokinase: Pmob_0466, Pmob_1217.
* beta-D-Glucose 1-phosphate <=> D-Glucose 6-phosphate (R11310, EC 5.4.2.6). Catalysed by beta-phosphoglucomutase: Pmob_0141.
* D-Glucose 6-phosphate <=> D-Fructose 6-phosphate (R00771, EC 5.3.1.9). Catalysed by glucose-6-phosphate isomerase: Pmob_1066.
* Cellobiose => D-Glucose. Cellobiose + H2O <=> 2 D-Glucose (R00306, EC 3.2.1.21). Catalysed by beta-glucosidase: Pmob_0493.
* Cellobiose => D-Glucose 1-phosphate + D-Glucose. Cellobiose + Orthophosphate <=> D-Glucose 1-phosphate + D-Glucose (R00952, EC 2.4.1.20). Catalysed by cellobiose phosphorylase: Pmob_0953.
* Cellulose => Cellodextrin. Cellulose + H2O <=> Cellulose + Cellodextrin (R11307, EC 3.2.1.4). Catalysed by endoglucanase: Pmob_1119.
* Cellodextrin => Cellobiose + D-Glucose. Cellodextrin + (n-2) H2O <=> (n-2) D-Glucose + Cellobiose (R02887, EC 3.2.1.21). Catalysed by beta-glucosidase: Pmob_0493.
* Cellodextrin <=> Cellobiose (R11308, EC 3.2.1.4). Catalysed by endoglucanase: Pmob_1119.
* Starch <=> Dextrin + Maltose (R02112, EC 3.2.1.1, 3.2.1.133). Catalysed by alpha-amylase: Pmob_1139; cyclomaltodextrinase / maltogenic alpha-amylase / neopullulanase: Pmob_1431, Pmob_0252, Pmob_1713, Pmob_1265; maltose alpha-D-glucosyltransferase / alpha-amylase: Pmob_1799.
* Maltose => D-Glucose. Maltose + H2O <=> 2 D-Glucose (R00028, EC 3.2.1.20). Catalysed by alpha-glucosidase: Pmob_1108, Pmob_0369.
* Maltose <=> alpha,alpha-Trehalose (R01557, EC 5.4.99.16). Catalysed by maltose alpha-D-glucosyltransferase / alpha-amylase: Pmob_1799.
* Cyclomaltodextrin => Maltodextrin. Cyclomaltodextrin + H2O <=> Maltodextrin (R03122, EC 3.2.1.54). Catalysed by cyclomaltodextrinase / maltogenic alpha-amylase / neopullulanase: Pmob_1431, Pmob_0252, Pmob_1713, Pmob_1265.
* Maltodextrin => Maltose. Maltodextrin + H2O <=> Maltose (R11262, EC 3.2.1.1, 3.2.1.133). Catalysed by alpha-amylase: Pmob_1139; cyclomaltodextrinase / maltogenic alpha-amylase / neopullulanase: Pmob_1431, Pmob_0252, Pmob_1713, Pmob_1265; maltose alpha-D-glucosyltransferase / alpha-amylase: Pmob_1799.
* UDP-glucose => Sucrose 6'-phosphate. UDP-glucose + D-Fructose 6-phosphate <=> UDP + Sucrose 6'-phosphate (R00766, EC 2.4.1.14). Catalysed by sucrose-phosphate synthase: Pmob_1867.
* Sucrose => D-Glucose + D-Fructose. Sucrose + H2O <=> D-Fructose + D-Glucose (R00801, EC 3.2.1.20). Catalysed by alpha-glucosidase: Pmob_1108, Pmob_0369.
* D-Fructose => D-Fructose 6-phosphate. ATP + D-Fructose <=> ADP + D-Fructose 6-phosphate (R00760, EC 2.7.1.4). Catalysed by fructokinase: Pmob_1154, Pmob_0025.
* beta-D-Glucoside => D-Glucose. beta-D-Glucoside + H2O <=> D-Glucose + ROH (R03527, EC 3.2.1.21). Catalysed by beta-glucosidase: Pmob_0493.

Modules complete in this genome:
* Glycogen biosynthesis, glucose-1P => glycogen/starch (M00854)
